# Alanine, aspartate and glutamate metabolism - Arthrobacter woluwensis
KEGG pathway aww00250
Organism: Arthrobacter woluwensis (Prokaryotes > Bacteria > Actinomycetota > Arthrobacter)
Projected from a reference pathway through KEGG orthologs, so not all of it need apply to this organism.
Only part of this genome's gene assignments is listed here.
Class: Metabolism > Amino acid metabolism

GABA (gamma-Aminobutyrate) shunt (module M00027, partly present):
(1) L-Glutamate => 4-Aminobutanoate. L-Glutamate <=> 4-Aminobutanoate + CO2 (R00261, EC 4.1.1.15). Catalysed by glutamate decarboxylase: G8758_11510.
(2) 4-Aminobutanoate <=> Succinate semialdehyde. 4-Aminobutanoate + 2-Oxoglutarate <=> Succinate semialdehyde + L-Glutamate (R01648, EC 2.6.1.19). Catalysed by 4-aminobutyrate aminotransferase / (S)-3-amino-2-methylpropionate transaminase / 5-aminovalerate transaminase: gabT (G8758_10735).
(3) Succinate semialdehyde => Succinate. Reaction R00713 or R00714.

Further reactions:
  L-Glutamate <=> Ammonia + 2-Oxoglutarate. L-Glutamate + NAD+ + H2O <=> 2-Oxoglutarate + Ammonia + NADH + H+ (R00243, EC 1.4.1.2). Catalysed by glutamate dehydrogenase: G8758_08640.
  L-Glutamate <=> Ammonia + 2-Oxoglutarate. L-Glutamate + NADP+ + H2O <=> 2-Oxoglutarate + Ammonia + NADPH + H+ (R00248, EC 1.4.1.13, 1.4.1.4). Catalysed by glutamate dehydrogenase (NADP+): gdhA (G8758_06540); glutamate synthase (NADPH) large chain: gltB (G8758_05510).
  L-Glutamine + 2-Oxoglutarate => L-Glutamate. 2 L-Glutamate + NADP+ <=> L-Glutamine + 2-Oxoglutarate + NADPH + H+ (R00114, EC 1.4.1.13). Catalysed by glutamate synthase (NADPH) large chain: gltB.
  L-Glutamate => L-Glutamine. ATP + L-Glutamate + Ammonia <=> ADP + Orthophosphate + L-Glutamine (R00253, EC 6.3.1.2). Catalysed by glutamine synthetase: glnA (G8758_03875), glnA (G8758_04015).
  L-Glutamine => Ammonia + L-Glutamate. L-Glutamine + H2O <=> L-Glutamate + Ammonia (R00256, EC 3.5.1.2, 6.3.5.5). Catalysed by carbamoyl-phosphate synthase large subunit: carB (G8758_04740); carbamoyl-phosphate synthase small subunit: carA (G8758_04735); phosphoribosylformylglycinamidine synthase subunit PurQ / glutaminase: purQ (G8758_15890).
  L-Glutamine => Carbamoyl phosphate. 2 ATP + L-Glutamine + HCO3- + H2O <=> 2 ADP + Orthophosphate + L-Glutamate + Carbamoyl phosphate (R00575, EC 6.3.5.5). Catalysed by carbamoyl-phosphate synthase large subunit: carB; carbamoyl-phosphate synthase small subunit: carA.
  L-Glutamine => D-Glucosamine 6-phosphate. L-Glutamine + D-Fructose 6-phosphate <=> L-Glutamate + D-Glucosamine 6-phosphate (R00768, EC 2.6.1.16). Catalysed by glutamine---fructose-6-phosphate transaminase (isomerizing): glmS (G8758_06980), glmS (G8758_09810).
  Pyruvate => L-Alanine. L-Alanine + NAD+ + H2O <=> Pyruvate + Ammonia + NADH + H+ (R00396, EC 1.4.1.1). Catalysed by alanine dehydrogenase: ald (G8758_13400).
  L-Aspartate => Fumarate. L-Aspartate <=> Fumarate + Ammonia (R00490, EC 4.3.1.1). Catalysed by aspartate ammonia-lyase: G8758_01250.
  L-Aspartate <=> L-Asparagine. ATP + L-Aspartate + L-Glutamine + H2O <=> AMP + Diphosphate + L-Asparagine + L-Glutamate (R00578, EC 6.3.5.4). Catalysed by asparagine synthase (glutamine-hydrolysing): asnB (G8758_04560).
  N6-(1,2-Dicarboxyethyl)-AMP => Fumarate. N6-(1,2-Dicarboxyethyl)-AMP <=> Fumarate + AMP (R01083, EC 4.3.2.2). Catalysed by adenylosuccinate lyase: purB (G8758_13485).
  L-Aspartate => N-(L-Arginino)succinate. ATP + L-Citrulline + L-Aspartate <=> AMP + Diphosphate + N-(L-Arginino)succinate (R01954, EC 6.3.4.5). Catalysed by argininosuccinate synthase: G8758_02990.
  N-(L-Arginino)succinate => Fumarate. N-(L-Arginino)succinate <=> Fumarate + L-Arginine (R01086, EC 4.3.2.1). Catalysed by argininosuccinate lyase: argH (G8758_02995).
